# Cell cycle organisation > DNA replication > endoreduplication

Organism: Setaria italica
Source: MapMan bin assignment (PLAZA 5.0)

Cell cycle organisation > DNA replication > endoreduplication > somatic DNA topoisomerase VI complex (2):
Seita.2G163500 Seita.9G444800

Identifier: 13.2.6
Parent bin: Cell cycle organisation > DNA replication
Child terms with annotated genes: Cell cycle organisation > DNA replication > endoreduplication > somatic DNA topoisomerase VI complex (2)
